Sulfate assimilation in Fusarium sporotrichioides

Class: Sulfur metabolism. Proteins placed by automatic annotation (unreviewed entries).

Member: adenylyl-sulfate kinase (EC 2.7.1.25); sulfate adenylyltransferase (EC 2.7.7.4). Genes: MET3 (FSPOR_1475, A0A395SQP7)
  adenosine 5'-phosphosulfate + ATP = 3'-phosphoadenylyl sulfate + ADP + H(+) [RHEA:24152]
  sulfate + ATP + H(+) = adenosine 5'-phosphosulfate + diphosphate [RHEA:18133]
